Glycolysis in Amycolatopsis japonica

Class: Carbohydrate degradation. Proteins placed by automatic annotation (unreviewed entries).

Sub-pathway: D-glyceraldehyde 3-phosphate and glycerone phosphate from D-glucose
Step 2 of 4: glucose-6-phosphate isomerase (EC 5.3.1.9). Genes: pgi (AJAP_24820, A0A075UXT4)
  alpha-D-glucose 6-phosphate = beta-D-fructose 6-phosphate [RHEA:11816]
Step 3 of 4: diphosphate--fructose-6-phosphate 1-phosphotransferase (EC 2.7.1.90). Genes: pfp (AJAP_26710, A0A075V0R0)
  beta-D-fructose 6-phosphate + diphosphate = beta-D-fructose 1,6-bisphosphate + phosphate + H(+) [RHEA:13613]
Step 4 of 4: fructose-bisphosphate aldolase (EC 4.1.2.13). Genes: fba (AJAP_40945, A0A075VDI9)
  beta-D-fructose 1,6-bisphosphate = D-glyceraldehyde 3-phosphate + dihydroxyacetone phosphate [RHEA:14729]

Sub-pathway: D-glyceraldehyde 3-phosphate from glycerone phosphate
Step 1 of 1: triose-phosphate isomerase (EC 5.3.1.1). Genes: tpiA (AJAP_24855, A0A075V4R4)
  D-glyceraldehyde 3-phosphate = dihydroxyacetone phosphate [RHEA:18585]

Sub-pathway: pyruvate from D-glyceraldehyde 3-phosphate
Step 2 of 5: phosphoglycerate kinase (EC 2.7.2.3). Genes: pgk (AJAP_24860, A0A075UZF2)
  (2R)-3-phosphoglycerate + ATP = (2R)-3-phospho-glyceroyl phosphate + ADP [RHEA:14801]
Step 3 of 5: phosphoglycerate mutase (2,3-diphosphoglycerate-dependent) (EC 5.4.2.11); phosphoglycerate mutase (2,3-diphosphoglycerate-independent) (EC 5.4.2.12). Genes: gpmA (AJAP_37330, A0A075V754)
  (2R)-2-phosphoglycerate = (2R)-3-phosphoglycerate [RHEA:15901]
Step 4 of 5: phosphopyruvate hydratase (EC 4.2.1.11). Genes: eno1 (AJAP_04190, A0A075UMY3), eno2 (AJAP_15830, A0A075UU88)
  (2R)-2-phosphoglycerate = phosphoenolpyruvate + H2O [RHEA:10164]
Step 5 of 5: pyruvate kinase (EC 2.7.1.40). Genes: pyk (AJAP_26670, A0A075V0I9)
  pyruvate + ATP = phosphoenolpyruvate + ADP + H(+) [RHEA:18157]
